Protein homeostasis > proteolysis > metallopeptidase activities > carboxypeptidase activities > M28-class carboxypeptidase
Marchantia polymorpha, MapMan bin assignment (PLAZA 5.0)

Identifier: 19.4.5.7.3
Parent bin: Protein homeostasis > proteolysis > metallopeptidase activities > carboxypeptidase activities

Genes assigned to this bin (3):
- Mapoly0009s0031
- Mapoly0059s0084
- Mapoly0061s0015
